Organism: Rhinoptilus africanus. Proteins placed by automatic annotation (unreviewed entries).

Sub-pathway: isopentenyl diphosphate from (R)-mevalonate
Step 1 of 3: mevalonate kinase (EC 2.7.1.36). Genes: Mvk (RHIAFR_R05871, A0A7L1JAQ7)
  (R)-mevalonate + ATP = (R)-5-phosphomevalonate + ADP + H(+) [RHEA:17065]

Pathway: isopentenyl diphosphate biosynthesis via mevalonate pathway (isoprenoid biosynthesis) in Rhinoptilus africanus.
